A pathway in Rattus norvegicus.

How the pathway is wired (the order is not curated; it follows the arrows of the diagram):
1. (Wnt3a, Wnt7a, Wnt11, Wnt1, Wnt5b, Wnt2, Wnt2b, Wnt6, Wnt5a, Wnt16, Wnt4, Wnt3, Wnt10b, Wnt7b, Wnt10a) modifies (Lrp5, Lrp6, Fzd3, Fzd8, Fzd10, Fzd7, Sfrp4, Fzd1, Fzd6, Fzd5, Fzd9, Fzd2)
2. (Lrp5, Lrp6, Fzd3, Fzd8, Fzd10, Fzd7, Sfrp4, Fzd1, Fzd6, Fzd5, Fzd9, Fzd2) -> (Dvl3, Dvl2, Dvl1)
3. (Dvl3, Dvl2, Dvl1) -| Gsk3b
4. (Fgf1, Fgf20, Fgf23, Fgf16, Fgf7, Fgf5, Fgf6, Fgf17, Fgf21, Fgf18, Fgf19, Fgf2, Fgf3, Fgf4, Fgf8, Fgf9, Fgf10, Fgf22) binds FGFR1 {+}
5. FGFR1 {+} -> (Shc1, SHC2, Shc3, Shc4)
6. FGFR1 {+} -> (Pik3ca, Pik3cd, Pik3r1, Pik3r2, Pik3r3)
7. (Shc1, SHC2, Shc3, Shc4) -> Grb2
8. Grb2 -> (Sos1, Sos2)
9. (Sos1, Sos2) -> (AABR07039356.1 (Hrasl1), KRAS, Nras)
10. (AABR07039356.1 (Hrasl1), KRAS, Nras) modifies (Araf, Braf {P at Ser614}, Raf1)
11. (Araf, Braf {P at Ser614}, Raf1) modifies (Map2k1 {P at Ser218, P at Ser222}, Map2k2 {P at Ser222, P at Ser226})
12. (Map2k1 {P at Ser218, P at Ser222}, Map2k2 {P at Ser222, P at Ser226}) modifies (Mapk1 {P at Tyr187, P at Thr185}, MAPK3 {P at Thr202, P at Tyr204})
13. (Mapk1 {P at Tyr187, P at Thr185}, MAPK3 {P at Thr202, P at Tyr204}) -> Proliferation Survival Translation [nucleus] (dashed line)
14. (Pik3ca, Pik3cd, Pik3r1, Pik3r2, Pik3r3) -> PIP3
15. PIP3 -> (Akt1, Akt2, Akt3)
16. (Akt1, Akt2, Akt3) modifies Mtor (dashed line)
17. Mtor modifies (Rps6kb1, Rps6kb2)
18. (Rps6kb1, Rps6kb2) -> Proliferation Survival Translation [nucleus] (dashed line)
19. (Dll1, Dll3, Dll4) modifies (Notch1, Notch2, Notch3, Notch4 (Gpsm3))
20. (Notch1, Notch2, Notch3, Notch4 (Gpsm3)) -> NICD (NOTCH intracellular cytoplasmic domain) [nucleus] (dashed line)
21. NICD (NOTCH intracellular cytoplasmic domain) [nucleus] drives transcription or translation of (Hes1, Hey1, Erbb2, Flt4, Hey2, Heyl, Hes5)
22. (Hes1, Hey1, Erbb2, Flt4, Hey2, Heyl, Hes5) -> (Ccnd1, Myc, Erbb2, Cdkn1a, Nfkb2) (dashed line)
23. Egf binds Egfr
24. Egfr -> (Shc1, SHC2, Shc3, Shc4)
25. Egfr -> (Pik3ca, Pik3cd, Pik3r1, Pik3r2, Pik3r3)
26. Igf1 binds Igf1r
27. Igf1r -> (Shc1, SHC2, Shc3, Shc4)
28. Igf1r -> (Pik3ca, Pik3cd, Pik3r1, Pik3r2, Pik3r3)
29. Jag2 modifies (Notch1, Notch2, Notch3, Notch4 (Gpsm3))
30. Progesterone binds Pgr (dashed line)
31. Pgr -> Pgr:Progesterone complex
32. Pgr:Progesterone complex -> Pgr:Progesterone:Ncoa3:Ncoa1 complex
33. Pgr:Progesterone:Ncoa3:Ncoa1 complex drives transcription or translation of (Wnt1, Wnt4, Tnfsf11)
34. (Wnt1, Wnt4, Tnfsf11) -> Proliferation [nucleus] (dashed line)
35. Estrogen binds (Esr1, Esr2) (dashed line)
36. (Esr1, Esr2) -> Esr1:Esr2:Estrogen complex
37. Esr1:Esr2:Estrogen complex -> Esr1:Esr2:Estrogen complex
38. Esr1:Esr2:Estrogen complex -> Ncoa3:Ncoa1:Esr1:Esr2:Estradiol-17beta:Fos:Jun:Sp1 complex
39. Esr1:Esr2:Estrogen complex -> Ncoa3:Ncoa1:Esr1:Esr2:Estrogen complex
40. Ncoa3:Ncoa1:Esr1:Esr2:Estradiol-17beta:Fos:Jun:Sp1 complex drives transcription or translation of (Myc, Ccnd1)
41. Ncoa3:Ncoa1:Esr1:Esr2:Estrogen complex drives transcription or translation of (Myc, Ccnd1)
42. Erbb2 {+} -> (Shc1, SHC2, Shc3, Shc4)
43. Erbb2 {+} -> (Pik3ca, Pik3cd, Pik3r1, Pik3r2, Pik3r3)
44. Kit -> (Shc1, SHC2, Shc3, Shc4)
45. Kit -> (Pik3ca, Pik3cd, Pik3r1, Pik3r2, Pik3r3)
46. PTEN -| PIP3
47. CTNNB1 modifies CTNNB1 {P at Ser33, P at Ser37, P at Thr41} (catalysed by Gsk3b)
48. CTNNB1 -> (Tcf7, Tcf7l2, Tcf7l1, Lef1)
49. CTNNB1 {P at Ser33, P at Ser37, P at Thr41} -> [26S proteasome degradation]
50. (Tcf7, Tcf7l2, Tcf7l1, Lef1) drives transcription or translation of (Myc, Ccnd1)
51. (Myc, Ccnd1) -> [Cell cycle (G1/S) progression] [nucleus] (dashed line)
52. (Cdk4, Cdk6, Ccnd1) modifies Rb1 {P} [nucleus]
53. Rb1 {P} [nucleus] binds (Necab3, E2f2, E2f3)
54. (Necab3, E2f2, E2f3) -> [Cell cycle (G1/S) progression] [nucleus] (dashed line)
55. (Cetn3, Skp1) -| Egfr (dashed line; PMID 27251275)
56. Flt4 [nucleus] -> [Angiogenesis] [nucleus] (dashed line)
57. Ccnd1 [nucleus] -> [Cell cycle (G1/S) progression] [nucleus] (dashed line)
58. DNA damage [nucleus] -> Tp53 [nucleus]
59. Tp53 [nucleus] drives transcription or translation of (Cdkn1a, AC095278.1 (Bax-ps2), Ddb2, Polk, Bak1, Gadd45g, Gadd45a, Gadd45b)
60. (Cdkn1a, AC095278.1 (Bax-ps2), Ddb2, Polk, Bak1, Gadd45g, Gadd45a, Gadd45b) -> Uncontrolled proliferation Increased survival Genomic instability [nucleus] (dashed line)
61. Parp1 [nucleus] -> (Atr, Brca1, Mre11, Atm, Rad50, Nbn)
62. (Atr, Brca1, Mre11, Atm, Rad50, Nbn) -> Brca2 [nucleus]
63. Brca2 [nucleus] -> Rad51 [nucleus]
64. Rad51 [nucleus] -> Error-prone repair of double-strand breaks [nucleus] (dashed line)
65. Error-prone repair of double-strand breaks [nucleus] -> Chromosomal instability [nucleus] (dashed line)
66. DS break [nucleus] -> (Atr, Brca1, Mre11, Atm, Rad50, Nbn)

Also drawn, without a connecting line: (Csnk1a1, CSNK1A1L); Frat1; Frat2; Axin2; Apc2

Members (152): Atr, Hes1, Fgf1, Cetn3, Tcf7, Cdk4, Fgf20, Parp1, Fgf23, Fgf16, Pten, Fgf7, Brca1, Mre11, Skp1, Rad51, Fgf5, Atm, Fgf6, Erbb2, Fgf17, Grb2, Hey1, Fgf21, Rps6kb1, Fgf18, Fgf19, Tp53, FGFR1, Igf1r, Igf1, Shc1, Shc2, Shc3, Shc4, Sos1, Sos2, Hrasl1, Kras, Nras, Araf, Braf, Raf1, Pik3ca, Pik3cd, Pik3r1, Pik3r2, Pik3r3, Akt1, Akt2, Akt3, Mtor, Rps6kb2, Egf, Egfr, Kit, Jag2, Notch1, Notch2, Notch3, Gpsm3, Dll1, Dll3, Dll4, Lrp5, Lrp6, Frat1, Frat2, Tcf7l2, Tcf7l1, Lef1, Myc, Ccnd1, Flt4, Hey2, Heyl, Hes5, Cdkn1a, Nfkb2, Brca2, Bax-ps2, Ddb2, Polk, Bak1, Gadd45g, Gadd45a, Gadd45b, Cdk6, Rb1, Necab3, E2f2, E2f3, Esr1, Esr2, Pgr, Ncoa3, Ncoa1, Wnt1, Wnt4, Tnfsf11, Fos, Jun, Sp1, Fgf2, Fgf3, Fgf4, Fgf8, Fgf9, Fgf10, Fgf22, Apc2, Dvl3, Gsk3b, Csnk2b, Apc, Csnk1a1, Dvl2, Csnk2a1, Axin1, Dvl1, Csnk2a2, CTNNB1, Axin2, Fzd3, Fzd8, Fzd10, Fzd7, Sfrp4, Fzd1, Fzd6, Fzd5, Fzd9, Fzd2, Wnt3a, Wnt7a, Wnt11, Wnt5b, Wnt2, Wnt2b, Wnt6, Wnt5a, Wnt16, Wnt3, Wnt10b, Wnt7b, Wnt10a, Map2k1, Mapk1, MAPK3, Map2k2, Rad50, Nbn

Compounds: Estrogen, PIP3, Progesterone, Estradiol-17beta

Pathway name: Breast cancer pathway
Rattus norvegicus pathway, WikiPathways WP4262
This pathway was inferred from Homo sapiens pathway WP4262.gpml (WP4262_r142474) with a 97.0% conversion rate.
Classified as: breast cancer pathway; cancer pathway; Notch signaling pathway; phosphatidylinositol 3-kinase-Akt signaling pathway; cancer; disease pathway

Breast cancer is the leading cause of cancer death among women worldwide. The vast majority of breast cancers are carcinomas that originate from cells lining the milk-forming ducts of the mammary gland. 

The molecular subtypes of breast cancer, which are based on the presence or absence of hormone receptors (estrogen and progesterone subtypes) and human epidermal growth factor receptor-2 (HER2), include: 

 * Luminal A subtype: Hormone receptor positive (progesterone and estrogen) and HER2 (ERBB2) negative

 * Luminal B subtype: Hormone receptor positive (progesterone and estrogen) and HER2 (ERBB2) positive 

 * HER2 positive: Hormone receptor negative (progesterone and estrogen) and HER2 (ERBB2) positive

 * Basal-like or triple-negative (TNBCs): Hormone receptor negative (progesterone and estrogen) and HER2 (ERBB2) negative 

Hormone receptor positive breast cancers are largely driven by the estrogen/ER pathway. In HER2 positive breast tumors, HER2 activates the PI3K/AKT and the RAS/RAF/MAPK pathways, and stimulate cell growth, survival and differentiation. In patients suffering from TNBC, the deregulation of various signaling pathways (Notch and Wnt/beta-catenin), EGFR protein have been confirmed. In the case of breast cancer only 8% of all cancers are hereditary, a phenomenon linked to genetic changes in BRCA1 or BRCA2. Somatic mutations in only three genes (TP53, PIK3CA and GATA3) occurred at >10% incidence across all breast cancers. Phosphorylation sites were added based on information from PhosphoSitePlus (R), www.phosphosite.org.

Linked pathways: Estrogen signaling pathway; Wnt signaling pathway; Angiogenesis; Notch signaling pathway; Cell cycle; Cell cycle (G1/S) progression; p53 signaling pathway; 26S proteasome degradation
Diagram labels: Scaffold; NOTCH1 intracellular cytoplasmic domain translocation; Transcriptional regulation; Nucleus; Hereditary breast cancer
Notes on components:
- KRAS: WHIM9 xenograft has activating mutation in KRAS
- Gsk3b: MOUSE:KG38 MOUSE
Literature for components:
- Erbb2 {+}: PMID 23220880, 3798106
- FGFR1 {+}: PMID 20570901, 17397528
- KRAS: PMID 28348404
- Pik3ca: PMID 20453058, 18676830, 15805248, 26028978
References:
- Hynes NE et al. (2010) Potential for targeting the fibroblast growth factor receptors in breast cancer. Cancer Res. PMID 20570901
- Stemke-Hale K et al. (2008) An integrative genomic and proteomic analysis of PIK3CA, PTEN, and AKT mutations in breast cancer. Cancer Res. PMID 18676830
- Mukohara T (2015) PI3K mutations in breast cancer: prognostic and therapeutic implications. Breast Cancer (Dove Med Press). PMID 26028978
- O'Brien C et al. (2010) Predictive biomarkers of sensitivity to the phosphatidylinositol 3' kinase inhibitor GDC-0941 in breast cancer preclinical models. Clin Cancer Res. PMID 20453058
- Bose R et al. (2013) Activating HER2 mutations in HER2 gene amplification negative breast cancer. Cancer Discov. PMID 23220880
- Saal LH et al. (2005) PIK3CA mutations correlate with hormone receptors, node metastasis, and ERBB2, and are mutually exclusive with PTEN loss in human breast carcinoma. Cancer Res. PMID 15805248
- Hornbeck PV et al. (2015) PhosphoSitePlus, 2014: mutations, PTMs and recalibrations. Nucleic Acids Res. PMID 25514926
- Elbauomy Elsheikh S et al. (2007) FGFR1 amplification in breast carcinomas: a chromogenic in situ hybridisation analysis. Breast Cancer Res. PMID 17397528
- Huang KL et al. (2017) Proteogenomic integration reveals therapeutic targets in breast cancer xenografts. Nat Commun. PMID 28348404
- Slamon DJ et al. (1987) Human breast cancer: correlation of relapse and survival with amplification of the HER-2/neu oncogene. Science. PMID 3798106
- Mertins P et al. (2016) Proteogenomics connects somatic mutations to signalling in breast cancer. Nature. PMID 27251275